Pathway: Flagellar assembly - Carboxydocella thermautotrophica
KEGG pathway cthm02040
Organism: Carboxydocella thermautotrophica (Prokaryotes > Bacteria > Clostridia > Carboxydocella)
Projected from a reference pathway through KEGG orthologs, so not all of it need apply to this organism.
Only part of this genome's gene assignments is listed here.
Class: Cellular Processes > Cell motility

Genes:
* CFE_1600: flagellar basal-body rod protein FlgB [K02387]
* CFE_1599: flagellar basal-body rod protein FlgC [K02388]
* CFE_1590: flagellar basal-body rod modification protein FlgD [K02389]
* CFE_1588: flagellar hook protein FlgE [K02390]
* CFE_0374: flagellar basal-body rod protein FlgF [K02391]
* CFE_0375: flagellar basal-body rod protein FlgG [K02392]
* CFE_0376: peptidoglycan hydrolase FlgJ [K02395]
* CFE_2549: flagellar hook-associated protein 1 [K02396]
* CFE_2548: flagellar hook-associated protein 3 FlgL [K02397]
* CFE_2551: negative regulator of flagellin synthesis FlgM [K02398]
* CFE_1575: flagellar biosynthesis protein FlhA [K02400]
* CFE_1576: flagellar biosynthesis protein FlhB [K02401]
* CFE_1566: RNA polymerase sigma factor FliA [K02405]
* CFE_2544: flagellin [K02406]
* CFE_2534: flagellar hook-associated protein 2 [K02407]
* CFE_1598: flagellar hook-basal body complex protein FliE [K02408]
* CFE_1597: flagellar M-ring protein FliF [K02409]
* CFE_1596: flagellar motor switch protein FliG [K02410]
* CFE_1595: flagellar assembly protein FliH [K02411]
* CFE_1594: flagellum-specific ATP synthase [K02412; EC 7.4.2.8]
* CFE_1593: flagellar protein FliJ [K02413]
* CFE_1591: flagellar hook-length control protein FliK [K02414]
* CFE_1584: flagellar protein FliL [K02415]
* CFE_1583: flagellar motor switch protein FliM [K02416]
* CFE_1582: flagellar motor switch protein FliN [K02417]
* CFE_1580: flagellar protein FliO/FliZ [K02418]
* CFE_1579: flagellar biosynthesis protein FliP [K02419]
* CFE_1578: flagellar biosynthesis protein FliQ [K02420]
* CFE_1577: flagellar biosynthesis protein FliR [K02421]
* CFE_2533: flagellar secretion chaperone FliS [K02422]
* CFE_1586: chemotaxis protein MotA [K02556]
* CFE_1585: chemotaxis protein MotB [K02557]
* CFE_0968: RNA polymerase primary sigma factor [K03086]
* CFE_0544: RNA polymerase sigma-54 factor [K03092]
